Pathway: Nicotinate and nicotinamide metabolism - Halomicrobium mukohataei
KEGG pathway hmu00760
Organism: Halomicrobium mukohataei (Prokaryotes > Archaea > Methanobacteriota > Halomicrobium)
Projected from a reference pathway through KEGG orthologs, so not all of it need apply to this organism.
Class: Metabolism > Metabolism of cofactors and vitamins

NAD biosynthesis, aspartate => quinolinate => NAD (module M00115, partly present)
1) L-Aspartate => Iminoaspartate. L-Aspartate + Oxygen <=> Iminoaspartate + Hydrogen peroxide (R00481, EC 1.4.3.16). Catalysed by L-aspartate oxidase: Hmuk_1496.
2) Iminoaspartate => Quinolinate. Quinolinate + 2 H2O + Orthophosphate <=> Iminoaspartate + Glycerone phosphate (R04292, EC 2.5.1.72). Catalysed by quinolinate synthase: Hmuk_1497.
3) Quinolinate => Nicotinate D-ribonucleotide. Nicotinate D-ribonucleotide + Diphosphate + CO2 <=> Quinolinate + 5-Phospho-alpha-D-ribose 1-diphosphate (R03348, EC 2.4.2.19). Catalysed by nicotinate-nucleotide pyrophosphorylase (carboxylating): Hmuk_1495.
4) Nicotinate D-ribonucleotide <=> Deamino-NAD+. ATP + Nicotinate D-ribonucleotide <=> Diphosphate + Deamino-NAD+ (R03005, EC 2.7.7.1). Catalysed by nicotinamide-nucleotide adenylyltransferase: Hmuk_3200.
5) Deamino-NAD+ => NAD+. ATP + Deamino-NAD+ + Ammonia <=> AMP + Diphosphate + NAD+ (R00189, EC 6.3.1.5). Catalysed by NAD+ synthase: Hmuk_1161, Hmuk_1168.

Further reactions
  Succinate semialdehyde => Succinate. Succinate semialdehyde + NAD+ + H2O <=> Succinate + NADH + H+ (R00713, EC 1.2.1.16). Catalysed by succinate-semialdehyde dehydrogenase / glutarate-semialdehyde dehydrogenase: Hmuk_1328.
  Succinate semialdehyde => Succinate. Succinate semialdehyde + NADP+ + H2O <=> Succinate + NADPH + H+ (R00714, EC 1.2.1.16, 1.2.1.79). Catalysed by succinate-semialdehyde dehydrogenase / glutarate-semialdehyde dehydrogenase: Hmuk_1328.
  Nicotinate D-ribonucleotide <=> Nicotinate. Nicotinate D-ribonucleotide + Diphosphate + ADP + Orthophosphate <=> Nicotinate + 5-Phospho-alpha-D-ribose 1-diphosphate + ATP + H2O + H+ (R01724, EC 6.3.4.21). Catalysed by nicotinate phosphoribosyltransferase: Hmuk_0260.
  Nicotinate D-ribonucleotide => Nicotinate D-ribonucleoside. Nicotinate D-ribonucleotide + H2O <=> Nicotinate D-ribonucleoside + Orthophosphate (R03346, EC 3.1.3.5). Catalysed by 5'/3'-nucleotidase: Hmuk_2355.
  Nicotinamide D-ribonucleotide <=> NAD+. ATP + Nicotinamide D-ribonucleotide <=> Diphosphate + NAD+ (R00137, EC 2.7.7.1). Catalysed by nicotinamide-nucleotide adenylyltransferase: Hmuk_3200.
  NAD+ => NADP+. ATP + NAD+ <=> ADP + NADP+ (R00104, EC 2.7.1.23). Catalysed by NAD+ kinase: Hmuk_1662, Hmuk_3092.
  NAD+ => Nicotinamide. NAD+ + Histone N6-acetyl-L-lysine + H2O <=> Nicotinamide + Histone-L-lysine + O-Acetyl-ADP-ribose + H+ (R10633, EC 2.3.1.286). Catalysed by NAD-dependent protein deacetylase/lipoamidase: Hmuk_2718.
  NAD+ => Nicotinamide. NAD+ + Protein N6-acetyl-L-lysine + H2O <=> Nicotinamide + Protein lysine + O-Acetyl-ADP-ribose + H+ (R10634, EC 2.3.1.286). Catalysed by NAD-dependent protein deacetylase/lipoamidase: Hmuk_2718.
  Nicotinamide D-ribonucleotide => Nicotinate D-ribonucleotide. Nicotinamide D-ribonucleotide + H2O <=> Nicotinate D-ribonucleotide + Ammonia (R02322, EC 3.5.1.42). Catalysed by nicotinamide-nucleotide amidase: Hmuk_2959.
  Nicotinamide D-ribonucleotide => Nicotinamide-beta-riboside. Nicotinamide D-ribonucleotide + H2O <=> Nicotinamide-beta-riboside + Orthophosphate (R02323, EC 3.1.3.5). Catalysed by 5'/3'-nucleotidase: Hmuk_2355.
